Organism: Solanum tuberosum
Source: MapMan bin assignment (PLAZA 5.0)

Genes assigned to this bin (2):
- LOC102586797 (probable LRR receptor-like serine/threonine-protein kinase At2g16250)
- LOC102593423 (probable LRR receptor-like serine/threonine-protein kinase At2g16250)

MapMan bin: Protein modification > phosphorylation > TKL protein kinase superfamily > protein kinase (LRR-XIV)
Identifier: 18.4.1.14
Parent bin: Protein modification > phosphorylation > TKL protein kinase superfamily
